Glyoxylate and dicarboxylate metabolism - Photobacterium ganghwense
KEGG pathway pgh00630
Organism: Photobacterium ganghwense (Prokaryotes > Bacteria > other Gammaproteobacteria > Photobacterium)
The steps and any description are KEGG's general ones. This genome's genes are matched to them by orthology.
Class: Metabolism > Carbohydrate metabolism

## Glyoxylate cycle (module M00012, complete in this genome)
1) Acetyl-CoA + Oxaloacetate <=> Citrate. Citrate + CoA <=> Acetyl-CoA + H2O + Oxaloacetate (R00351, EC 2.3.3.1). Catalysed by citrate synthase: FH974_04700.
2) Citrate <=> cis-Aconitate. Citrate <=> cis-Aconitate + H2O (R01325, EC 4.2.1.3). Catalysed by aconitate hydratase: acnA (FH974_25935), acnA (FH974_19995); aconitate hydratase 2 / 2-methylisocitrate dehydratase: acnB (FH974_01965).
3) cis-Aconitate <=> Isocitrate. Isocitrate <=> cis-Aconitate + H2O (R01900, EC 4.2.1.3). Catalysed by aconitate hydratase: acnA; aconitate hydratase 2 / 2-methylisocitrate dehydratase: acnB.
4) Isocitrate => Glyoxylate. Isocitrate <=> Succinate + Glyoxylate (R00479, EC 4.1.3.1). Catalysed by isocitrate/methylisocitrate lyase: aceA (FH974_12455).
5) Acetyl-CoA + Glyoxylate <=> (S)-Malate. (S)-Malate + CoA <=> Acetyl-CoA + H2O + Glyoxylate (R00472, EC 2.3.3.9). Catalysed by malate synthase: FH974_12460, FH974_18540.
6) (S)-Malate <=> Oxaloacetate. (S)-Malate + NAD+ <=> Oxaloacetate + NADH + H+ (R00342, EC 1.1.1.37). Catalysed by malate dehydrogenase: mdh (FH974_14030).

## Photorespiration (module M00532, partly present)
1) D-Ribulose 1,5-bisphosphate => 2-Phosphoglycolate + 3-Phospho-D-glycerate. Reaction R03140. No gene is listed for this step.
2) 2-Phosphoglycolate => Glycolate. 2-Phosphoglycolate + H2O <=> Glycolate + Orthophosphate (R01334, EC 3.1.3.18). Catalysed by phosphoglycolate phosphatase: FH974_01115, FH974_16555.
3) Glycolate + Oxygen <=> Glyoxylate + Hydrogen peroxide. Reaction R00475. No gene is listed for this step.
4) Hydrogen peroxide => Oxygen. 2 Hydrogen peroxide <=> Oxygen + 2 H2O (R00009, EC 1.11.1.6). Catalysed by catalase: FH974_16050.
5) From the product of step 3: Glyoxylate + L-Glutamate => 2-Oxoglutarate + Glycine. Glycine + 2-Oxoglutarate <=> Glyoxylate + L-Glutamate (R00372, EC 2.6.1.44). Catalysed by alanine-glyoxylate transaminase / serine-glyoxylate transaminase / serine-pyruvate transaminase: FH974_01465.
Alternative to step 5: Glyoxylate => Glycine. L-Alanine + Glyoxylate <=> Pyruvate + Glycine (R00369, EC 2.6.1.44). Catalysed by alanine-glyoxylate transaminase / serine-glyoxylate transaminase / serine-pyruvate transaminase: FH974_01465.
6) Glycine => L-Serine. 5,10-Methylenetetrahydrofolate + Glycine + H2O <=> Tetrahydrofolate + L-Serine (R00945, EC 2.1.2.1). Catalysed by glycine hydroxymethyltransferase: FH974_12205, FH974_18955.
7) L-Serine + Glyoxylate <=> Hydroxypyruvate + Glycine (R00588, EC 2.6.1.45). Catalysed by alanine-glyoxylate transaminase / serine-glyoxylate transaminase / serine-pyruvate transaminase: FH974_01465.
8) Hydroxypyruvate => D-Glycerate. D-Glycerate + NAD+ <=> Hydroxypyruvate + NADH + H+ (R01388, EC 1.1.1.29). Catalysed by glycerate dehydrogenase: FH974_13945.
9) D-Glycerate => 3-Phospho-D-glycerate. Reaction R01514. No gene is listed for this step.
10) From the product of step 7: Glycine => Ammonia. Glycine + Tetrahydrofolate + NAD+ <=> 5,10-Methylenetetrahydrofolate + Ammonia + CO2 + NADH + H+ (R01221, EC 1.4.1.27). Catalysed by glycine cleavage system P protein (glycine dehydrogenase): gcvP (FH974_18945); dihydrolipoyl dehydrogenase: FH974_01040, lpdA (FH974_01955); glycine cleavage system T protein (aminomethyltransferase): gcvT (FH974_18965); glycine cleavage system H protein: gcvH (FH974_02415), gcvH (FH974_18950).

## Further reactions
Acetyl-CoA => Acetoacetyl-CoA. 2 Acetyl-CoA <=> CoA + Acetoacetyl-CoA (R00238, EC 2.3.1.9). Catalysed by acetyl-CoA C-acetyltransferase: FH974_19295, FH974_21050.
Acetoacetyl-CoA => (R)-3-Hydroxybutanoyl-CoA. (R)-3-Hydroxybutanoyl-CoA + NADP+ <=> Acetoacetyl-CoA + NADPH + H+ (R01977, EC 1.1.1.36). Catalysed by acetoacetyl-CoA reductase: FH974_19290.
Glyoxylate => 2-Hydroxy-3-oxopropanoate. 2 Glyoxylate <=> 2-Hydroxy-3-oxopropanoate + CO2 (R00013, EC 4.1.1.47). Catalysed by tartronate-semialdehyde synthase: gcl (FH974_18545).
Formate <=> CO2. Formate + NAD+ <=> H+ + CO2 + NADH (R00519, EC 1.17.1.9). Catalysed by formate dehydrogenase major subunit: FH974_07635, fdhF (FH974_19010); formate dehydrogenase iron-sulfur subunit: FH974_07640; formate dehydrogenase subunit gamma: FH974_07645.
Glycolaldehyde <=> Glycolate. Glycolaldehyde + NAD+ + H2O <=> Glycolate + NADH + H+ (R01333, EC 1.2.1.21). Catalysed by lactaldehyde dehydrogenase / glycolaldehyde dehydrogenase: aldA (FH974_18645).
Glycolate <=> Glyoxylate. Glycolate + NAD+ <=> Glyoxylate + NADH + H+ (R00717, EC 1.1.1.29). Catalysed by glycerate dehydrogenase: FH974_13945.
L-Glutamate => L-Glutamine. ATP + L-Glutamate + Ammonia <=> ADP + Orthophosphate + L-Glutamine (R00253, EC 6.3.1.2). Catalysed by glutamine synthetase: glnA (FH974_15320), FH974_17405, FH974_22965.
Hydroxypyruvate <=> 2-Hydroxy-3-oxopropanoate (R01394, EC 5.3.1.22). Catalysed by hydroxypyruvate isomerase: hyi (FH974_18550).
D-Glycerate <=> 2-Hydroxy-3-oxopropanoate. D-Glycerate + NAD+ <=> 2-Hydroxy-3-oxopropanoate + NADH + H+ (R01745, EC 1.1.1.60). Catalysed by 2-hydroxy-3-oxopropionate reductase: FH974_18555.
D-Glycerate <=> 2-Hydroxy-3-oxopropanoate. D-Glycerate + NADP+ <=> 2-Hydroxy-3-oxopropanoate + NADPH + H+ (R01747, EC 1.1.1.60). Catalysed by 2-hydroxy-3-oxopropionate reductase: FH974_18555.
D-Glycerate => 2-Phospho-D-glycerate. D-Glycerate + ATP <=> 2-Phospho-D-glycerate + ADP (R08572, EC 2.7.1.165). Catalysed by glycerate 2-kinase: FH974_01970; glycerate 2-kinase: FH974_18560.
Acetate => Acetyl-CoA. ATP + Acetate + CoA <=> AMP + Diphosphate + Acetyl-CoA (R00235, EC 6.2.1.1). Catalysed by acetyl-CoA synthetase: acs (FH974_14830), acsA (FH974_23245).
4-Hydroxy-2-oxoglutarate <=> Pyruvate + Glyoxylate (R00470, EC 4.1.3.42). Catalysed by 2-dehydro-3-deoxyphosphogluconate aldolase / (4S)-4-hydroxy-2-oxoglutarate aldolase: FH974_24915, FH974_06275, FH974_23435.
N-Formylderivatives => Formate. 10-Formyltetrahydrofolate + H2O <=> Formate + Tetrahydrofolate (R00944, EC 3.5.1.10). Catalysed by formyltetrahydrofolate deformylase: purU (FH974_04835).

## Compounds on the reference map, across all species
Oxygen; CO2; Ammonia; Pyruvate; Acetyl-CoA; L-Glutamate; 2-Oxoglutarate; Hydrogen peroxide; Acetate; Oxaloacetate; Glycine; Succinate; Glyoxylate; Formate; L-Glutamine; L-Serine; Succinyl-CoA; Propanoyl-CoA; Glycerone phosphate; Butanoyl-CoA; (S)-Malate; Citrate; Glycolate; Hydroxypyruvate; 3-Phospho-D-glycerate; Oxalate; D-Glycerate; Glycolaldehyde; Isocitrate; Oxalyl-CoA; Acetoacetyl-CoA; cis-Aconitate; meso-Tartaric acid; 2-Phospho-D-glycerate; (S)-Methylmalonyl-CoA; Formyl-CoA; Crotonoyl-CoA; Pentanoyl-CoA; (R,R)-Tartaric acid; Dihydroxyfumarate; 2-Phosphoglycolate; 4-Hydroxy-2-oxoglutarate; 2-Hydroxy-3-oxopropanoate; D-Ribulose 1,5-bisphosphate; (R)-Methylmalonyl-CoA; Ethylene glycol; Mesaconate; 3-Ethylmalate; 3-Oxalomalate; 3-Propylmalate; Formyl phosphate; 2-Hydroxy-3-oxoadipate; 2-Hydroxy-3-oxosuccinate; trans-2,3-Epoxysuccinate; (R)-3-Hydroxybutanoyl-CoA; L-threo-3-Methylaspartate; L-Malyl-CoA; L-erythro-3-Methylmalyl-CoA; 2-Methylfumaryl-CoA; N-Formylderivatives; (2S)-Ethylmalonyl-CoA; (2S)-Methylsuccinyl-CoA; (2R)-Ethylmalonyl-CoA; D-Ribulose 1-phosphate

## Modules complete in this genome
Glyoxylate cycle (M00012)
Glycine cleavage system (M00621)

## Related pathways
Glycolysis / Gluconeogenesis; Citrate cycle (TCA cycle); Pentose phosphate pathway; Ascorbate and aldarate metabolism; Fatty acid degradation; Purine metabolism; Alanine, aspartate and glutamate metabolism; Glycine, serine and threonine metabolism; Pyruvate metabolism; Carbon fixation by Calvin cycle; Vitamin B6 metabolism; Nitrogen metabolism
